Organism: Caenorhabditis elegans

Inferred computationally, by protein orthology, from the curated human pathway; names of forms and residue numbers follow that pathway's proteins.

Steps in order:

(1) MET phosphorylates CBL
Inputs: ATP [cytosol] + HGF:p-4Y-MET dimer:GRB2:CBL [plasma membrane]
Outputs: HGF:p-4Y-MET dimer:GRB2:p-Y-CBL [plasma membrane] + ADP [cytosol]
Enzyme or catalyst: HGF:p-4Y-MET dimer:GRB2:CBL [plasma membrane], protein tyrosine kinase activity (EC 2.7.10.2)
Where:
  HGF:p-4Y-MET dimer:GRB2:CBL = complex of HGF:p-Y1234,Y1235,Y1349,Y1356-MET dimer, CBL:GRB2
  HGF:p-Y1234,Y1235,Y1349,Y1356-MET dimer = complex of 2 HGF dimer:p-Y1234,Y1235,Y1349,Y1356-MET
  HGF dimer:p-Y1234,Y1235,Y1349,Y1356-MET = complex of HGF dimer, Ghost homologue of p-Y1234,Y1235,Y1349,Y1356-MET
  HGF dimer = complex of HGF(495-728) (T22A3.6), HGF(32-494) (T22A3.6)
  CBL:GRB2 = complex of sli-1, sem-5
  HGF:p-4Y-MET dimer:GRB2:p-Y-CBL = complex of HGF:p-Y1234,Y1235,Y1349,Y1356-MET dimer, p-Y-CBL:GRB2
  p-Y-CBL:GRB2 = complex of sem-5, phospho-sli-1 {O4'-phospho-L-tyrosine}
PMID: 11741535, 11894096
Followed by: step 2

(2) CBL monoubiquitinates activated MET
Inputs: HGF:p-4Y-MET dimer:GRB2:p-Y-CBL [plasma membrane] + ubiquitin [cytosol]
Outputs: HGF:MonoUb-K,p-4Y-MET dimer:GRB2:p-Y-CBL [plasma membrane]
Enzyme or catalyst: HGF:p-4Y-MET dimer:GRB2:p-Y-CBL [plasma membrane], ubiquitin protein ligase activity (active unit: phospho-sli-1 {O4'-phospho-L-tyrosine}) (EC 2.3.2.-)
Where:
  ubiquitin = any of UBB(1-76) (F52C6.3), UBB(77-152) (F52C6.3), UBB(153-228) (F52C6.3), Homologues of UBC(1-76), Homologues of UBC(77-152), Homologues of UBC(153-228), Homologues of UBC(229-304), Homologues of UBC(305-380), Homologues of UBC(381-456), Homologues of UBC(457-532), Homologues of UBC(533-608), Homologues of UBC(609-684)
  Homologues of UBC(1-76) = any of ubq-1, ubq-2
  Homologues of UBC(77-152) = any of ubq-1, ubq-2
  Homologues of UBC(153-228) = any of ubq-1, ubq-2
  Homologues of UBC(229-304) = any of ubq-1, ubq-2
  Homologues of UBC(305-380) = any of ubq-1, ubq-2
  Homologues of UBC(381-456) = any of ubq-1, ubq-2
  Homologues of UBC(457-532) = any of ubq-1, ubq-2
  Homologues of UBC(533-608) = any of ubq-1, ubq-2
  Homologues of UBC(609-684) = any of ubq-1, ubq-2
  HGF:MonoUb-K,p-4Y-MET dimer:GRB2:p-Y-CBL = complex of HGF:MonoUb-K,p-Y1234,Y1235,Y1349,Y1356-MET dimer, p-Y-CBL:GRB2
  HGF:MonoUb-K,p-Y1234,Y1235,Y1349,Y1356-MET dimer = complex of 2 HGF dimer:MonoUb-K,p-Y1234,Y1235,Y1349,Y1356-MET
  HGF dimer:MonoUb-K,p-Y1234,Y1235,Y1349,Y1356-MET = complex of Ghost homologue of MonoUb-K,p-Y1234,Y1235,Y1349,Y1356-MET, HGF dimer
PMID: 16227611, 16113677
Followed by: step 3

(3) CBL recruits CIN85:endophilin to ubiquitinated MET
Inputs: HGF:MonoUb-K,p-4Y-MET dimer:GRB2:p-Y-CBL [plasma membrane] + CIN85:endophilin [cytosol]
Outputs: HGF:MonoUb-K,p-4Y-MET dimer:GRB2:p-Y-CBL,(HGF:MonoUb-K,p-Y1003,4Y-METdimer:p-Y-CBL):CIN85:endophillin [plasma membrane]
Where:
  CIN85:endophilin = complex of SH3KBP1 tetramer, SH3GLs
  SH3KBP1 tetramer = complex of 4 cdap-2
  SH3GLs = any of SH3GL2 dimer, SH3GL1 dimer, SH3GL3 dimer
  SH3GL2 dimer = complex of 2 unc-57(1-352)
  SH3GL1 dimer = complex of 2 unc-57(1-368)
  SH3GL3 dimer = complex of 2 unc-57(1-347)
  HGF:MonoUb-K,p-4Y-MET dimer:GRB2:p-Y-CBL,(HGF:MonoUb-K,p-Y1003,4Y-METdimer:p-Y-CBL):CIN85:endophillin = complex of HGF:MonoUb-K,p-4Y-MET dimer:GRB2:p-Y-CBL, CIN85:endophilin
PMID: 11894096, 11071869
Followed by: step 4

(4) EPS15 and HGS bind ubiquitinated MET
Inputs: HGF:MonoUb-K,p-4Y-MET dimer:GRB2:p-Y-CBL,(HGF:MonoUb-K,p-Y1003,4Y-METdimer:p-Y-CBL):CIN85:endophillin [plasma membrane] + EPS15:HGS:STAM [cytosol]
Outputs: HGF:MonoUb-K,p-4Y-MET dimer:GRB2:p-Y-CBL,(HGF:MonoUb-K,p-Y1003,4Y-METdimer:p-Y-CBL):CIN85:endophillin:EPS15:HGS:STAM,(MET:Ub-LRIG1:EPS15:HGS:STAM) [plasma membrane]
Where:
  EPS15:HGS:STAM = complex of ehs-1, stam-1, hgrs-1
  HGF:MonoUb-K,p-4Y-MET dimer:GRB2:p-Y-CBL,(HGF:MonoUb-K,p-Y1003,4Y-METdimer:p-Y-CBL):CIN85:endophillin:EPS15:HGS:STAM,(MET:Ub-LRIG1:EPS15:HGS:STAM) = complex of HGF:MonoUb-K,p-4Y-MET dimer:GRB2:p-Y-CBL,(HGF:MonoUb-K,p-Y1003,4Y-METdimer:p-Y-CBL):CIN85:endophillin, EPS15:HGS:STAM
PMID: 24828152, 15828871, 19109251, 12686592, 12551915

Members (11): F52C6.3, T22A3.6, cdap-2, ehs-1, hgrs-1, sem-5, sli-1, stam-1, ubq-1, ubq-2, unc-57

Name of the pathway: Negative regulation of MET activity
Reactome R-CEL-6807004

Parent pathway: Signaling by MET

PMID: 24828152, 11741535, 15314156, 12475979, 18819921, 23208509, 11894096, 14684163, 11420688, 9001234